Organism: Oropetium thomaeum
Source: MapMan bin assignment (PLAZA 5.0)

Genes assigned to this bin (2):
- Ot_Chr1_gn31499
- Ot_Chr6_g01569

MapMan bin: Photosynthesis > calvin cycle > phosphoribulokinase
Identifier: 1.2.11
Parent bin: Photosynthesis > calvin cycle
